Organism: Moesziomyces aphidis. Proteins placed by automatic annotation (unreviewed entries).

Other members. Genes: PaG_01494 (W3VRZ4)

Pathway: protein lipoylation via exogenous pathway (protein modification) in Moesziomyces aphidis.
